Organism: Lolium perenne
Source: MapMan bin assignment (PLAZA 5.0)

Genes assigned to this bin (1):
- V3.Lp_chr7_0.1G6942

MapMan bin: External stimuli response > pathogen > defense mechanisms > systemic acquired resistance (SAR) > regulatory protein (SNI1)
Identifier: 26.9.3.1.3
Parent bin: External stimuli response > pathogen > defense mechanisms > systemic acquired resistance (SAR)
